Siroheme biosynthesis in Candidatus Competibacter denitrificans Run_A_D11

Class: Porphyrin-containing compound metabolism. Proteins placed by automatic annotation (unreviewed entries).

Other members. Genes: BN873_190057 (W6MC33)
